Hydrogen sulfide biosynthesis in Rhizobium metallidurans

Class: Sulfur metabolism. Proteins placed by automatic annotation (unreviewed entries).

Sub-pathway: sulfite from sulfate
Step 1 of 3: sulfate adenylyltransferase (EC 2.7.7.4). Genes: cysD (GGQ67_003155, A0A7W6CV45)
  sulfate + ATP + H(+) = adenosine 5'-phosphosulfate + diphosphate [RHEA:18133]
Step 1 of 3: sulfate adenylyltransferase (EC 2.7.7.4); adenylyl-sulfate kinase (EC 2.7.1.25). Genes: cysN (GGQ67_003154, A0A7W6CZM9)
  sulfate + ATP + H(+) = adenosine 5'-phosphosulfate + diphosphate [RHEA:18133]
  adenosine 5'-phosphosulfate + ATP = 3'-phosphoadenylyl sulfate + ADP + H(+) [RHEA:24152]
